Pathway: Fructose and mannose metabolism - Chenopodium album (lamb's quarters)
KEGG pathway calb00051
Organism: Chenopodium album (lamb's quarters)
Genes are placed on KEGG's reference pathway by orthology. The organism may not use every step.
Only part of this genome's gene assignments is listed here.
Class: Metabolism > Carbohydrate metabolism

## Reactions
* D-Mannose => D-Mannose 6-phosphate. ATP + D-Mannose <=> ADP + D-Mannose 6-phosphate (R01326, EC 2.7.1.1). Catalysed by hexokinase: LOC145558646 (145558646), LOC145558647 (145558647), LOC145560015 (145560015), LOC145575915 (145575915), LOC145579905 (145579905), LOC145587937 (145587937), LOC145587938 (145587938), LOC145588941 (145588941), LOC145590871 (145590871), LOC145603653 (145603653), LOC145610174 (145610174), LOC145614147 (145614147), LOC145619058 (145619058), LOC145620373 (145620373), LOC145621226 (145621226), LOC145628476 (145628476), LOC145635532 (145635532), LOC145640922 (145640922).
* GDP-mannose => GDP-4-dehydro-6-deoxy-D-mannose. GDP-mannose <=> GDP-4-dehydro-6-deoxy-D-mannose + H2O (R00888, EC 4.2.1.47). Catalysed by GDPmannose 4,6-dehydratase: LOC145585518 (145585518), LOC145614375 (145614375), LOC145638362 (145638362).
* D-Fructose => D-Fructose 6-phosphate. ATP + D-Fructose <=> ADP + D-Fructose 6-phosphate (R00760, EC 2.7.1.1). Catalysed by hexokinase: LOC145558646, LOC145558647, LOC145560015, LOC145575915, LOC145579905, LOC145587937, LOC145587938, LOC145588941, LOC145590871, LOC145603653, LOC145610174, LOC145614147, LOC145619058, LOC145620373, LOC145621226, LOC145628476, LOC145635532, LOC145640922.
* D-Fructose 6-phosphate <=> D-Fructose 1,6-bisphosphate. Diphosphate + D-Fructose 6-phosphate <=> Orthophosphate + D-Fructose 1,6-bisphosphate (R00764, EC 2.7.1.90). Catalysed by diphosphate-dependent phosphofructokinase: LOC145577564 (145577564), LOC145592529 (145592529), LOC145611203 (145611203), LOC145615613 (145615613), LOC145636462 (145636462), LOC145638747 (145638747).
* D-Fructose 1,6-bisphosphate <=> D-Glyceraldehyde 3-phosphate. D-Fructose 1,6-bisphosphate <=> Glycerone phosphate + D-Glyceraldehyde 3-phosphate (R01068, EC 4.1.2.13). Catalysed by fructose-bisphosphate aldolase, class I: LOC145558892 (145558892), LOC145570570 (145570570), LOC145572512 (145572512), LOC145576108 (145576108), LOC145589888 (145589888), LOC145603606 (145603606), LOC145603761 (145603761), LOC145618672 (145618672), LOC145618695 (145618695), LOC145619250 (145619250), LOC145623792 (145623792), LOC145623805 (145623805), LOC145626455 (145626455), LOC145629506 (145629506).
* D-Glyceraldehyde 3-phosphate <=> Glycerone phosphate (R01015, EC 5.3.1.1). Catalysed by triosephosphate isomerase (TIM): LOC145559049 (145559049), LOC145571595 (145571595), LOC145590022 (145590022), LOC145591223 (145591223), LOC145595152 (145595152), LOC145616560 (145616560), LOC145620291 (145620291), LOC145620328 (145620328), LOC145642342 (145642342).
* D-Fructose 1-phosphate <=> Glycerone phosphate + D-Glyceraldehyde (R02568, EC 4.1.2.13). Catalysed by fructose-bisphosphate aldolase, class I: LOC145558892, LOC145570570, LOC145572512, LOC145576108, LOC145589888, LOC145603606, LOC145603761, LOC145618672, LOC145618695, LOC145619250, LOC145623792, LOC145623805, LOC145626455, LOC145629506.

## Modules complete in this genome
* GDP-Man biosynthesis, Man => GDP-Man (M01015)
